Organism: Asparagus officinalis
Source: MapMan bin assignment (PLAZA 5.0)

Genes assigned to this bin (1):
- evm.TU.AsparagusV1_03.167.V1.1

MapMan bin: Photosynthesis > photophosphorylation > chlororespiration > NADH dehydrogenase-like (NDH) complex > lumen subcomplex L > component PnsL4
Identifier: 1.1.8.1.4.4
Parent bin: Photosynthesis > photophosphorylation > chlororespiration > NADH dehydrogenase-like (NDH) complex > lumen subcomplex L
